# Halorubrum sp. CBA1229

Carbohydrate-active enzymes of this genome, by CAZy family (locus or protein name [GenBank protein]).
Taxonomy ID: 1853699
Lineage: cellular organisms; Archaea; Methanobacteriati; Methanobacteriota; Stenosarchaea group; Halobacteria; Halobacteriales; Haloferacaceae; Halorubrum; unclassified Halorubrum
Glycoside Hydrolases (GH) in 8 proteins; GlycosylTransferases (GT) in 19 proteins

GH13 (3): Hrr1229_003705 [QKY16027.1]; Hrr1229_004130 [QKY16107.1]; Hrr1229_014235 [QKY17979.1]
GH15 (1): Hrr1229_003700 [QKY16026.1]
GH15+GH15 (1): Hrr1229_014240 [QKY17980.1]
GH32 (1): Hrr1229_008420 [QKY16897.1]
GH68 (1): Hrr1229_008425 [QKY16898.1]
GH77 (1): Hrr1229_014225 (MalQ) [QKY17977.1]
GT2 (9): Hrr1229_001205 [QKY18347.1]; Hrr1229_006095 [QKY16472.1]; Hrr1229_015695 [QKY18257.1]; Hrr1229_001150 [QKY15557.1]; Hrr1229_013910 [QKY17924.1]; Hrr1229_003680 [QKY16022.1]; Hrr1229_001280 [QKY15578.1]; Hrr1229_001120 [QKY15551.1]; Hrr1229_002790 (AglJ) [QKY15851.1]
GT4 (7): Hrr1229_001145 [QKY15556.1]; Hrr1229_004265 [QKY16132.1]; Hrr1229_015590 [QKY18236.1]; Hrr1229_015565 [QKY18231.1]; Hrr1229_002990 [QKY15888.1]; Hrr1229_001295 [QKY15581.1]; Hrr1229_003200 [QKY18362.1]
GT66 (2): Hrr1229_001115 [QKY15550.1]; Hrr1229_001220 [QKY15568.1]
GT75 (1): Hrr1229_006115 [QKY16475.1]